Fatty acid biosynthesis in Flavobacterium aquaticum

Class: Lipid metabolism. Proteins placed by automatic annotation (unreviewed entries).

Member: enoyl-[acyl-carrier-protein] reductase (NADH) (EC 1.3.1.9); trans-2-enoyl-CoA reductase (NAD(+)) (EC 1.3.1.44). Genes: fabV (B0I03_101213, A0A327YVM2)
  a 2,3-saturated acyl-[ACP] + NAD(+) = a (2E)-enoyl-[ACP] + NADH + H(+) [RHEA:10240]
  a 2,3-saturated acyl-CoA + NAD(+) = a (2E)-enoyl-CoA + NADH + H(+) [RHEA:18177]
Member: beta-ketoacyl-[acyl-carrier-protein] synthase III (EC 2.3.1.180). Genes: fabH (B0I03_104142, A0A327YR72), fabH (B0I03_103325, A0A327YUY2)
  malonyl-[ACP] + acetyl-CoA + H(+) = 3-oxobutanoyl-[ACP] + CO2 + CoA [RHEA:12080]
Member: 3-oxoacyl-[acyl-carrier-protein] reductase (EC 1.1.1.100). Genes: B0I03_10796 (A0A327YK23)
  a (3R)-hydroxyacyl-[ACP] + NADP(+) = a 3-oxoacyl-[ACP] + NADPH + H(+) [RHEA:17397]
Member: beta-ketoacyl-[acyl-carrier-protein] synthase I (EC 2.3.1.41); beta-ketoacyl-[acyl-carrier-protein] synthase II (EC 2.3.1.179). Genes: B0I03_103273 (A0A327YUT1)
  a fatty acyl-[ACP] + malonyl-[ACP] + H(+) = a 3-oxoacyl-[ACP] + holo-[ACP] + CO2 [RHEA:22836]
  (9Z)-hexadecenoyl-[ACP] + malonyl-[ACP] + H(+) = 3-oxo-(11Z)-octadecenoyl-[ACP] + holo-[ACP] + CO2 [RHEA:55040]
Other members. Genes: acpP (B0I03_103274, A0A327YRX2), B0I03_103326 (A0A327YS09), acpP (B0I03_101122, A0A327YYX7)
